Nutrient uptake > transition metal homeostasis > transport > transition metal cation transporter (IREG)
Marchantia polymorpha, MapMan bin assignment (MapMan store resource 538)

Identifier: 25.4.4.9
Parent bin: Nutrient uptake > transition metal homeostasis > transport

Genes assigned to this bin (1):
- mapoly0049s0027
